L-lysine biosynthesis via DAP pathway in Acidithiobacillus thiooxidans ATCC 19377

Class: Amino-acid biosynthesis. Proteins placed by automatic annotation (unreviewed entries).

Sub-pathway: (S)-tetrahydrodipicolinate from L-aspartate
Step 1 of 4: aspartate kinase (EC 2.7.2.4). Genes: lysC (GCD22_00492, A0A5P9XMZ1)
  L-aspartate + ATP = 4-phospho-L-aspartate + ADP [RHEA:23776]
Step 2 of 4: aspartate-semialdehyde dehydrogenase (EC 1.2.1.11). Genes: asd (GCD22_02881, A0A5P9XTB5)
  L-aspartate 4-semialdehyde + phosphate + NADP(+) = 4-phospho-L-aspartate + NADPH + H(+) [RHEA:24284]
Step 3 of 4: 4-hydroxy-tetrahydrodipicolinate synthase (EC 4.3.3.7). Genes: dapA (GCD22_03074, A0A5P9XVC9)
  L-aspartate 4-semialdehyde + pyruvate = (2S,4S)-4-hydroxy-2,3,4,5-tetrahydrodipicolinate + H2O + H(+) [RHEA:34171]
Step 4 of 4: 4-hydroxy-tetrahydrodipicolinate reductase (EC 1.17.1.8). Genes: dapB (GCD22_03298, A0A5P9XTJ0)
  (S)-2,3,4,5-tetrahydrodipicolinate + NAD(+) + H2O = (2S,4S)-4-hydroxy-2,3,4,5-tetrahydrodipicolinate + NADH + H(+) [RHEA:35323]
  (S)-2,3,4,5-tetrahydrodipicolinate + NADP(+) + H2O = (2S,4S)-4-hydroxy-2,3,4,5-tetrahydrodipicolinate + NADPH + H(+) [RHEA:35331]

Sub-pathway: LL-2,6-diaminopimelate from (S)-tetrahydrodipicolinate (succinylase route)
Step 1 of 3: 2,3,4,5-tetrahydropyridine-2,6-dicarboxylate N-succinyltransferase (EC 2.3.1.117). Genes: dapD (GCD22_02411, A0A5P9XRG7)
  (S)-2,3,4,5-tetrahydrodipicolinate + succinyl-CoA + H2O = (S)-2-succinylamino-6-oxoheptanedioate + CoA [RHEA:17325]
Step 3 of 3: succinyl-diaminopimelate desuccinylase (EC 3.5.1.18). Genes: dapE (GCD22_02412, A0A5P9XRY0)
  N-succinyl-(2S,6S)-2,6-diaminopimelate + H2O = (2S,6S)-2,6-diaminopimelate + succinate [RHEA:22608]

Sub-pathway: DL-2,6-diaminopimelate from LL-2,6-diaminopimelate
Step 1 of 1: diaminopimelate epimerase (EC 5.1.1.7). Genes: dapF (GCD22_03354, A0A5P9XUU5)
  (2S,6S)-2,6-diaminopimelate = meso-2,6-diaminopimelate [RHEA:15393]

Sub-pathway: L-lysine from DL-2,6-diaminopimelate
Step 1 of 1: diaminopimelate decarboxylase (EC 4.1.1.20). Genes: lysA (GCD22_03650, A0A5P9XVA3)
  meso-2,6-diaminopimelate + H(+) = L-lysine + CO2 [RHEA:15101]
